Organism: Saccharum spontaneum
Source: MapMan bin assignment (PLAZA 5.0)

Component MED12 (3):
Sspon.01G0000290-1A, Sspon.01G0000290-3D, Sspon.01G0000290-2C

Component MED13 (3):
Sspon.08G0030840-1P, Sspon.08G0030840-1D, Sspon.08G0012940-1A

Component CDK8 (2):
Sspon.01G0054010-1C, Sspon.01G0054010-2D

Component CycC (3):
Sspon.02G0010960-1A, Sspon.02G0010960-2B, Sspon.02G0010960-3D

MapMan bin: RNA biosynthesis > RNA polymerase II-dependent transcription > transcription co-activation > MEDIATOR complex > regulatory kinase module
Identifier: 15.3.4.4.4
Parent bin: RNA biosynthesis > RNA polymerase II-dependent transcription > transcription co-activation > MEDIATOR complex
Child terms with annotated genes: RNA biosynthesis > RNA polymerase II-dependent transcription > transcription co-activation > MEDIATOR complex > regulatory kinase module > component MED12 (3); RNA biosynthesis > RNA polymerase II-dependent transcription > transcription co-activation > MEDIATOR complex > regulatory kinase module > component MED13 (3); RNA biosynthesis > RNA polymerase II-dependent transcription > transcription co-activation > MEDIATOR complex > regulatory kinase module > component CDK8 (2); RNA biosynthesis > RNA polymerase II-dependent transcription > transcription co-activation > MEDIATOR complex > regulatory kinase module > component CycC (3)
